Phosphatidylinositol signaling system in Saccharomyces cerevisiae S288C (part 3 of 4)
Subsystem of ecModel (Yeast-Species-GEMs, ec_Saccharomyces_cerevisiae_GEM), a genome-scale metabolic model of Saccharomyces cerevisiae S288C. It holds 448 reactions and 22 genes.

reaction | equation | compartment | EC | gene rule | PMID
arm_r_3149: PI 4-P phosphatase (1-16:1, 2-18:1), cell envelope (arm) | 1-phosphatidyl-1D-myo-inositol 4-phosphate (1-16:1, 2-18:1) + H2O → pmet_r_3149 | cell envelope | - | INP51 or INP52 or INP53 | -
r_3149No1: PI 4-P phosphatase (1-16:1, 2-18:1), cell envelope (No1) | 2.5253e-05 prot_P40559 [cytoplasm] + pmet_r_3149 [cell envelope] → 1-phosphatidyl-1D-myo-inositol (1-16:1, 2-18:1) [cell envelope] + phosphate [cell envelope] | several | - | INP51 | -
r_3149No2: PI 4-P phosphatase (1-16:1, 2-18:1), cell envelope (No2) | 2.5253e-05 prot_P50942 [cytoplasm] + pmet_r_3149 [cell envelope] → 1-phosphatidyl-1D-myo-inositol (1-16:1, 2-18:1) [cell envelope] + phosphate [cell envelope] | several | - | INP52 | -
r_3149No3: PI 4-P phosphatase (1-16:1, 2-18:1), cell envelope (No3) | 2.5253e-05 prot_Q12271 [cytoplasm] + pmet_r_3149 [cell envelope] → 1-phosphatidyl-1D-myo-inositol (1-16:1, 2-18:1) [cell envelope] + phosphate [cell envelope] | several | - | INP53 | -
r_3197No2: PI 4,5-P2 phosphatase (1-16:1, 2-18:1), cell envelope (No2) | 2.5253e-05 prot_P50942 [cytoplasm] + pmet_r_3197 [cell envelope] → 1-phosphatidyl-1D-myo-inositol 4-phosphate (1-16:1, 2-18:1) [cell envelope] + phosphate [cell envelope] | several | - | INP52 | -
r_3197No3: PI 4,5-P2 phosphatase (1-16:1, 2-18:1), cell envelope (No3) | 2.5253e-05 prot_Q12271 [cytoplasm] + pmet_r_3197 [cell envelope] → 1-phosphatidyl-1D-myo-inositol 4-phosphate (1-16:1, 2-18:1) [cell envelope] + phosphate [cell envelope] | several | - | INP53 | -
r_2825No2: phosphatidylinositol 4-kinase (1-16:1, 2-18:1), cell envelope (No2) | 0.00010028 prot_P37297 [cytoplasm] + pmet_r_2825 [cell envelope] → H+ [cell envelope] + ADP [cell envelope] + 1-phosphatidyl-1D-myo-inositol 4-phosphate (1-16:1, 2-18:1) [cell envelope] | several | - | STT4 | -
r_3117No2: PI 3-P phosphatase (1-16:1, 2-18:1), cell envelope (No2) | 2.5253e-05 prot_P50942 [cytoplasm] + pmet_r_3117 [cell envelope] → 1-phosphatidyl-1D-myo-inositol (1-16:1, 2-18:1) [cell envelope] + phosphate [cell envelope] | several | - | INP52 | -
r_3117No3: PI 3-P phosphatase (1-16:1, 2-18:1), cell envelope (No3) | 2.5253e-05 prot_Q12271 [cytoplasm] + pmet_r_3117 [cell envelope] → 1-phosphatidyl-1D-myo-inositol (1-16:1, 2-18:1) [cell envelope] + phosphate [cell envelope] | several | - | INP53 | -
r_3181No2: PI 3,5-P2 phosphatase (1-16:1, 2-18:1), cell envelope (No2) | 2.5253e-05 prot_P50942 [cytoplasm] + pmet_r_3181 [cell envelope] → phosphate [cell envelope] + 1-phosphatidyl-1D-myo-inositol 3-phosphate (1-16:1, 2-18:1) [cell envelope] | several | - | INP52 | -
r_3181No3: PI 3,5-P2 phosphatase (1-16:1, 2-18:1), cell envelope (No3) | 2.5253e-05 prot_Q12271 [cytoplasm] + pmet_r_3181 [cell envelope] → phosphate [cell envelope] + 1-phosphatidyl-1D-myo-inositol 3-phosphate (1-16:1, 2-18:1) [cell envelope] | several | - | INP53 | -
arm_r_3182: PI 3,5-P2 phosphatase (1-18:0, 2-18:1), cell envelope (arm) | H2O + 1-phosphatidyl-1D-myo-inositol 3,5-bisphosphate (1-18:0, 2-18:1) → pmet_r_3182 | cell envelope | - | INP51 or INP52 or INP53 | -
r_3182No1: PI 3,5-P2 phosphatase (1-18:0, 2-18:1), cell envelope (No1) | 2.5253e-05 prot_P40559 [cytoplasm] + pmet_r_3182 [cell envelope] → phosphate [cell envelope] + 1-phosphatidyl-1D-myo-inositol 3-phosphate (1-18:0, 2-18:1) [cell envelope] | several | - | INP51 | -
arm_r_3118: PI 3-P phosphatase (1-18:0, 2-18:1), cell envelope (arm) | H2O + 1-phosphatidyl-1D-myo-inositol 3-phosphate (1-18:0, 2-18:1) → pmet_r_3118 | cell envelope | - | INP51 or INP52 or INP53 | -
r_3118No1: PI 3-P phosphatase (1-18:0, 2-18:1), cell envelope (No1) | 2.5253e-05 prot_P40559 [cytoplasm] + pmet_r_3118 [cell envelope] → 1-phosphatidyl-1D-myo-inositol (1-18:0, 2-18:1) [cell envelope] + phosphate [cell envelope] | several | - | INP51 | -
arm_r_2826: phosphatidylinositol 4-kinase (1-18:0, 2-18:1), cell envelope (arm) | ATP + 1-phosphatidyl-1D-myo-inositol (1-18:0, 2-18:1) → pmet_r_2826 | cell envelope | - | LSB6 or STT4 | -
r_2826No1: phosphatidylinositol 4-kinase (1-18:0, 2-18:1), cell envelope (No1) | 0.00010028 prot_P42951 [cytoplasm] + pmet_r_2826 [cell envelope] → H+ [cell envelope] + ADP [cell envelope] + 1-phosphatidyl-1D-myo-inositol 4-phosphate (1-18:0, 2-18:1) [cell envelope] | several | - | LSB6 | -
r_2874No1: PI 4-P 5-kinase (1-18:0, 2-18:1), cell envelope (No1) | ATP [cell envelope] + 1-phosphatidyl-1D-myo-inositol 4-phosphate (1-18:0, 2-18:1) [cell envelope] + 0.00015525 prot_P38994 [cytoplasm] → H+ [cell envelope] + ADP [cell envelope] + 1-phosphatidyl-1D-myo-inositol 4,5-bisphosphate (1-18:0, 2-18:1) [cell envelope] | several | - | MSS4 | -
arm_r_3198: PI 4,5-P2 phosphatase (1-18:0, 2-18:1), cell envelope (arm) | 1-phosphatidyl-1D-myo-inositol 4,5-bisphosphate (1-18:0, 2-18:1) + H2O → pmet_r_3198 | cell envelope | - | INP51 or INP52 or INP53 | -
r_3198No1: PI 4,5-P2 phosphatase (1-18:0, 2-18:1), cell envelope (No1) | 2.5253e-05 prot_P40559 [cytoplasm] + pmet_r_3198 [cell envelope] → 1-phosphatidyl-1D-myo-inositol 4-phosphate (1-18:0, 2-18:1) [cell envelope] + phosphate [cell envelope] | several | - | INP51 | -
arm_r_3150: PI 4-P phosphatase (1-18:0, 2-18:1), cell envelope (arm) | 1-phosphatidyl-1D-myo-inositol 4-phosphate (1-18:0, 2-18:1) + H2O → pmet_r_3150 | cell envelope | - | INP51 or INP52 or INP53 | -
r_3150No1: PI 4-P phosphatase (1-18:0, 2-18:1), cell envelope (No1) | 2.5253e-05 prot_P40559 [cytoplasm] + pmet_r_3150 [cell envelope] → 1-phosphatidyl-1D-myo-inositol (1-18:0, 2-18:1) [cell envelope] + phosphate [cell envelope] | several | - | INP51 | -
r_3150No2: PI 4-P phosphatase (1-18:0, 2-18:1), cell envelope (No2) | 2.5253e-05 prot_P50942 [cytoplasm] + pmet_r_3150 [cell envelope] → 1-phosphatidyl-1D-myo-inositol (1-18:0, 2-18:1) [cell envelope] + phosphate [cell envelope] | several | - | INP52 | -
r_3150No3: PI 4-P phosphatase (1-18:0, 2-18:1), cell envelope (No3) | 2.5253e-05 prot_Q12271 [cytoplasm] + pmet_r_3150 [cell envelope] → 1-phosphatidyl-1D-myo-inositol (1-18:0, 2-18:1) [cell envelope] + phosphate [cell envelope] | several | - | INP53 | -
r_3198No2: PI 4,5-P2 phosphatase (1-18:0, 2-18:1), cell envelope (No2) | 2.5253e-05 prot_P50942 [cytoplasm] + pmet_r_3198 [cell envelope] → 1-phosphatidyl-1D-myo-inositol 4-phosphate (1-18:0, 2-18:1) [cell envelope] + phosphate [cell envelope] | several | - | INP52 | -
r_3198No3: PI 4,5-P2 phosphatase (1-18:0, 2-18:1), cell envelope (No3) | 2.5253e-05 prot_Q12271 [cytoplasm] + pmet_r_3198 [cell envelope] → 1-phosphatidyl-1D-myo-inositol 4-phosphate (1-18:0, 2-18:1) [cell envelope] + phosphate [cell envelope] | several | - | INP53 | -
r_2826No2: phosphatidylinositol 4-kinase (1-18:0, 2-18:1), cell envelope (No2) | 0.00010028 prot_P37297 [cytoplasm] + pmet_r_2826 [cell envelope] → H+ [cell envelope] + ADP [cell envelope] + 1-phosphatidyl-1D-myo-inositol 4-phosphate (1-18:0, 2-18:1) [cell envelope] | several | - | STT4 | -
r_3118No2: PI 3-P phosphatase (1-18:0, 2-18:1), cell envelope (No2) | 2.5253e-05 prot_P50942 [cytoplasm] + pmet_r_3118 [cell envelope] → 1-phosphatidyl-1D-myo-inositol (1-18:0, 2-18:1) [cell envelope] + phosphate [cell envelope] | several | - | INP52 | -
r_3118No3: PI 3-P phosphatase (1-18:0, 2-18:1), cell envelope (No3) | 2.5253e-05 prot_Q12271 [cytoplasm] + pmet_r_3118 [cell envelope] → 1-phosphatidyl-1D-myo-inositol (1-18:0, 2-18:1) [cell envelope] + phosphate [cell envelope] | several | - | INP53 | -
r_3182No2: PI 3,5-P2 phosphatase (1-18:0, 2-18:1), cell envelope (No2) | 2.5253e-05 prot_P50942 [cytoplasm] + pmet_r_3182 [cell envelope] → phosphate [cell envelope] + 1-phosphatidyl-1D-myo-inositol 3-phosphate (1-18:0, 2-18:1) [cell envelope] | several | - | INP52 | -
r_3182No3: PI 3,5-P2 phosphatase (1-18:0, 2-18:1), cell envelope (No3) | 2.5253e-05 prot_Q12271 [cytoplasm] + pmet_r_3182 [cell envelope] → phosphate [cell envelope] + 1-phosphatidyl-1D-myo-inositol 3-phosphate (1-18:0, 2-18:1) [cell envelope] | several | - | INP53 | -
arm_r_3183: PI 3,5-P2 phosphatase (1-18:1, 2-18:1), cell envelope (arm) | H2O + 1-phosphatidyl-1D-myo-inositol 3,5-bisphosphate (1-18:1, 2-18:1) → pmet_r_3183 | cell envelope | - | INP51 or INP52 or INP53 | -
r_3183No1: PI 3,5-P2 phosphatase (1-18:1, 2-18:1), cell envelope (No1) | 2.5253e-05 prot_P40559 [cytoplasm] + pmet_r_3183 [cell envelope] → phosphate [cell envelope] + 1-phosphatidyl-1D-myo-inositol 3-phosphate (1-18:1, 2-18:1) [cell envelope] | several | - | INP51 | -
arm_r_3119: PI 3-P phosphatase (1-18:1, 2-18:1), cell envelope (arm) | H2O + 1-phosphatidyl-1D-myo-inositol 3-phosphate (1-18:1, 2-18:1) → pmet_r_3119 | cell envelope | - | INP51 or INP52 or INP53 | -
r_3119No1: PI 3-P phosphatase (1-18:1, 2-18:1), cell envelope (No1) | 2.5253e-05 prot_P40559 [cytoplasm] + pmet_r_3119 [cell envelope] → 1-phosphatidyl-1D-myo-inositol (1-18:1, 2-18:1) [cell envelope] + phosphate [cell envelope] | several | - | INP51 | -
arm_r_2827: phosphatidylinositol 4-kinase (1-18:1, 2-18:1), cell envelope (arm) | ATP + 1-phosphatidyl-1D-myo-inositol (1-18:1, 2-18:1) → pmet_r_2827 | cell envelope | - | LSB6 or STT4 | -
r_2827No1: phosphatidylinositol 4-kinase (1-18:1, 2-18:1), cell envelope (No1) | 0.00010028 prot_P42951 [cytoplasm] + pmet_r_2827 [cell envelope] → H+ [cell envelope] + ADP [cell envelope] + 1-phosphatidyl-1D-myo-inositol 4-phosphate (1-18:1, 2-18:1) [cell envelope] | several | - | LSB6 | -
r_2875No1: PI 4-P 5-kinase (1-18:1, 2-18:1), cell envelope (No1) | ATP [cell envelope] + 1-phosphatidyl-1D-myo-inositol 4-phosphate (1-18:1, 2-18:1) [cell envelope] + 0.00015525 prot_P38994 [cytoplasm] → H+ [cell envelope] + ADP [cell envelope] + 1-phosphatidyl-1D-myo-inositol 4,5-bisphosphate (1-18:1, 2-18:1) [cell envelope] | several | - | MSS4 | -
arm_r_3199: PI 4,5-P2 phosphatase (1-18:1, 2-18:1), cell envelope (arm) | 1-phosphatidyl-1D-myo-inositol 4,5-bisphosphate (1-18:1, 2-18:1) + H2O → pmet_r_3199 | cell envelope | - | INP51 or INP52 or INP53 | -
r_3199No1: PI 4,5-P2 phosphatase (1-18:1, 2-18:1), cell envelope (No1) | 2.5253e-05 prot_P40559 [cytoplasm] + pmet_r_3199 [cell envelope] → 1-phosphatidyl-1D-myo-inositol 4-phosphate (1-18:1, 2-18:1) [cell envelope] + phosphate [cell envelope] | several | - | INP51 | -
arm_r_3151: PI 4-P phosphatase (1-18:1, 2-18:1), cell envelope (arm) | 1-phosphatidyl-1D-myo-inositol 4-phosphate (1-18:1, 2-18:1) + H2O → pmet_r_3151 | cell envelope | - | INP51 or INP52 or INP53 | -
r_3151No1: PI 4-P phosphatase (1-18:1, 2-18:1), cell envelope (No1) | 2.5253e-05 prot_P40559 [cytoplasm] + pmet_r_3151 [cell envelope] → 1-phosphatidyl-1D-myo-inositol (1-18:1, 2-18:1) [cell envelope] + phosphate [cell envelope] | several | - | INP51 | -
r_3151No2: PI 4-P phosphatase (1-18:1, 2-18:1), cell envelope (No2) | 2.5253e-05 prot_P50942 [cytoplasm] + pmet_r_3151 [cell envelope] → 1-phosphatidyl-1D-myo-inositol (1-18:1, 2-18:1) [cell envelope] + phosphate [cell envelope] | several | - | INP52 | -
r_3151No3: PI 4-P phosphatase (1-18:1, 2-18:1), cell envelope (No3) | 2.5253e-05 prot_Q12271 [cytoplasm] + pmet_r_3151 [cell envelope] → 1-phosphatidyl-1D-myo-inositol (1-18:1, 2-18:1) [cell envelope] + phosphate [cell envelope] | several | - | INP53 | -
r_3199No2: PI 4,5-P2 phosphatase (1-18:1, 2-18:1), cell envelope (No2) | 2.5253e-05 prot_P50942 [cytoplasm] + pmet_r_3199 [cell envelope] → 1-phosphatidyl-1D-myo-inositol 4-phosphate (1-18:1, 2-18:1) [cell envelope] + phosphate [cell envelope] | several | - | INP52 | -
r_3199No3: PI 4,5-P2 phosphatase (1-18:1, 2-18:1), cell envelope (No3) | 2.5253e-05 prot_Q12271 [cytoplasm] + pmet_r_3199 [cell envelope] → 1-phosphatidyl-1D-myo-inositol 4-phosphate (1-18:1, 2-18:1) [cell envelope] + phosphate [cell envelope] | several | - | INP53 | -
r_2827No2: phosphatidylinositol 4-kinase (1-18:1, 2-18:1), cell envelope (No2) | 0.00010028 prot_P37297 [cytoplasm] + pmet_r_2827 [cell envelope] → H+ [cell envelope] + ADP [cell envelope] + 1-phosphatidyl-1D-myo-inositol 4-phosphate (1-18:1, 2-18:1) [cell envelope] | several | - | STT4 | -
r_3119No2: PI 3-P phosphatase (1-18:1, 2-18:1), cell envelope (No2) | 2.5253e-05 prot_P50942 [cytoplasm] + pmet_r_3119 [cell envelope] → 1-phosphatidyl-1D-myo-inositol (1-18:1, 2-18:1) [cell envelope] + phosphate [cell envelope] | several | - | INP52 | -
r_3119No3: PI 3-P phosphatase (1-18:1, 2-18:1), cell envelope (No3) | 2.5253e-05 prot_Q12271 [cytoplasm] + pmet_r_3119 [cell envelope] → 1-phosphatidyl-1D-myo-inositol (1-18:1, 2-18:1) [cell envelope] + phosphate [cell envelope] | several | - | INP53 | -
r_3183No2: PI 3,5-P2 phosphatase (1-18:1, 2-18:1), cell envelope (No2) | 2.5253e-05 prot_P50942 [cytoplasm] + pmet_r_3183 [cell envelope] → phosphate [cell envelope] + 1-phosphatidyl-1D-myo-inositol 3-phosphate (1-18:1, 2-18:1) [cell envelope] | several | - | INP52 | -
r_3183No3: PI 3,5-P2 phosphatase (1-18:1, 2-18:1), cell envelope (No3) | 2.5253e-05 prot_Q12271 [cytoplasm] + pmet_r_3183 [cell envelope] → phosphate [cell envelope] + 1-phosphatidyl-1D-myo-inositol 3-phosphate (1-18:1, 2-18:1) [cell envelope] | several | - | INP53 | -
arm_r_3184: PI 3,5-P2 phosphatase (1-16:0, 2-16:1), cytoplasm (arm) | H2O + 1-phosphatidyl-1D-myo-inositol 3,5-bisphosphate (1-16:0, 2-16:1) → pmet_r_3184 | cytoplasm | - | INP51 or INP52 or INP53 | -
r_3184No1: PI 3,5-P2 phosphatase (1-16:0, 2-16:1), cytoplasm (No1) | 2.5253e-05 prot_P40559 + pmet_r_3184 → phosphate + 1-phosphatidyl-1D-myo-inositol 3-phosphate (1-16:0, 2-16:1) | cytoplasm | - | INP51 | -
arm_r_3120: PI 3-P phosphatase (1-16:0, 2-16:1), cytoplasm (arm) | H2O + 1-phosphatidyl-1D-myo-inositol 3-phosphate (1-16:0, 2-16:1) → pmet_r_3120 | cytoplasm | - | INP51 or YMR1 or INP52 or INP53 | -
r_3120No1: PI 3-P phosphatase (1-16:0, 2-16:1), cytoplasm (No1) | 2.5253e-05 prot_P40559 + pmet_r_3120 → phosphate + 1-phosphatidyl-1D-myo-inositol (1-16:0, 2-16:1) | cytoplasm | - | INP51 | -
r_3120No2: PI 3-P phosphatase (1-16:0, 2-16:1), cytoplasm (No2) | pmet_r_3120 + 3.3347e-07 prot_P47147 → phosphate + 1-phosphatidyl-1D-myo-inositol (1-16:0, 2-16:1) | cytoplasm | - | YMR1 | -
r_3120No3: PI 3-P phosphatase (1-16:0, 2-16:1), cytoplasm (No3) | 2.5253e-05 prot_P50942 + pmet_r_3120 → phosphate + 1-phosphatidyl-1D-myo-inositol (1-16:0, 2-16:1) | cytoplasm | - | INP52 | -
r_3120No4: PI 3-P phosphatase (1-16:0, 2-16:1), cytoplasm (No4) | 2.5253e-05 prot_Q12271 + pmet_r_3120 → phosphate + 1-phosphatidyl-1D-myo-inositol (1-16:0, 2-16:1) | cytoplasm | - | INP53 | -
r_3184No2: PI 3,5-P2 phosphatase (1-16:0, 2-16:1), cytoplasm (No2) | 2.5253e-05 prot_P50942 + pmet_r_3184 → phosphate + 1-phosphatidyl-1D-myo-inositol 3-phosphate (1-16:0, 2-16:1) | cytoplasm | - | INP52 | -
r_3184No3: PI 3,5-P2 phosphatase (1-16:0, 2-16:1), cytoplasm (No3) | 2.5253e-05 prot_Q12271 + pmet_r_3184 → phosphate + 1-phosphatidyl-1D-myo-inositol 3-phosphate (1-16:0, 2-16:1) | cytoplasm | - | INP53 | -
arm_r_3185: PI 3,5-P2 phosphatase (1-16:1, 2-16:1), cytoplasm (arm) | H2O + 1-phosphatidyl-1D-myo-inositol 3,5-bisphosphate (1-16:1, 2-16:1) → pmet_r_3185 | cytoplasm | - | INP51 or INP52 or INP53 | -
r_3185No1: PI 3,5-P2 phosphatase (1-16:1, 2-16:1), cytoplasm (No1) | 2.5253e-05 prot_P40559 + pmet_r_3185 → phosphate + 1-phosphatidyl-1D-myo-inositol 3-phosphate (1-16:1, 2-16:1) | cytoplasm | - | INP51 | -
arm_r_3121: PI 3-P phosphatase (1-16:1, 2-16:1), cytoplasm (arm) | H2O + 1-phosphatidyl-1D-myo-inositol 3-phosphate (1-16:1, 2-16:1) → pmet_r_3121 | cytoplasm | - | INP51 or YMR1 or INP52 or INP53 | -
r_3121No1: PI 3-P phosphatase (1-16:1, 2-16:1), cytoplasm (No1) | 2.5253e-05 prot_P40559 + pmet_r_3121 → phosphate + 1-phosphatidyl-1D-myo-inositol (1-16:1, 2-16:1) | cytoplasm | - | INP51 | -
r_3121No2: PI 3-P phosphatase (1-16:1, 2-16:1), cytoplasm (No2) | 3.3347e-07 prot_P47147 + pmet_r_3121 → phosphate + 1-phosphatidyl-1D-myo-inositol (1-16:1, 2-16:1) | cytoplasm | - | YMR1 | -
r_3121No3: PI 3-P phosphatase (1-16:1, 2-16:1), cytoplasm (No3) | 2.5253e-05 prot_P50942 + pmet_r_3121 → phosphate + 1-phosphatidyl-1D-myo-inositol (1-16:1, 2-16:1) | cytoplasm | - | INP52 | -
r_3121No4: PI 3-P phosphatase (1-16:1, 2-16:1), cytoplasm (No4) | 2.5253e-05 prot_Q12271 + pmet_r_3121 → phosphate + 1-phosphatidyl-1D-myo-inositol (1-16:1, 2-16:1) | cytoplasm | - | INP53 | -
r_3185No2: PI 3,5-P2 phosphatase (1-16:1, 2-16:1), cytoplasm (No2) | 2.5253e-05 prot_P50942 + pmet_r_3185 → phosphate + 1-phosphatidyl-1D-myo-inositol 3-phosphate (1-16:1, 2-16:1) | cytoplasm | - | INP52 | -
r_3185No3: PI 3,5-P2 phosphatase (1-16:1, 2-16:1), cytoplasm (No3) | 2.5253e-05 prot_Q12271 + pmet_r_3185 → phosphate + 1-phosphatidyl-1D-myo-inositol 3-phosphate (1-16:1, 2-16:1) | cytoplasm | - | INP53 | -
arm_r_3186: PI 3,5-P2 phosphatase (1-18:0, 2-16:1), cytoplasm (arm) | H2O + 1-phosphatidyl-1D-myo-inositol 3,5-bisphosphate (1-18:0, 2-16:1) → pmet_r_3186 | cytoplasm | - | INP51 or INP52 or INP53 | -
r_3186No1: PI 3,5-P2 phosphatase (1-18:0, 2-16:1), cytoplasm (No1) | 2.5253e-05 prot_P40559 + pmet_r_3186 → phosphate + 1-phosphatidyl-1D-myo-inositol 3-phosphate (1-18:0, 2-16:1) | cytoplasm | - | INP51 | -
arm_r_3122: PI 3-P phosphatase (1-18:0, 2-16:1), cytoplasm (arm) | H2O + 1-phosphatidyl-1D-myo-inositol 3-phosphate (1-18:0, 2-16:1) → pmet_r_3122 | cytoplasm | - | INP51 or YMR1 or INP52 or INP53 | -
r_3122No1: PI 3-P phosphatase (1-18:0, 2-16:1), cytoplasm (No1) | 2.5253e-05 prot_P40559 + pmet_r_3122 → phosphate + 1-phosphatidyl-1D-myo-inositol (1-18:0, 2-16:1) | cytoplasm | - | INP51 | -
r_3122No2: PI 3-P phosphatase (1-18:0, 2-16:1), cytoplasm (No2) | 3.3347e-07 prot_P47147 + pmet_r_3122 → phosphate + 1-phosphatidyl-1D-myo-inositol (1-18:0, 2-16:1) | cytoplasm | - | YMR1 | -
r_3122No3: PI 3-P phosphatase (1-18:0, 2-16:1), cytoplasm (No3) | 2.5253e-05 prot_P50942 + pmet_r_3122 → phosphate + 1-phosphatidyl-1D-myo-inositol (1-18:0, 2-16:1) | cytoplasm | - | INP52 | -
r_3122No4: PI 3-P phosphatase (1-18:0, 2-16:1), cytoplasm (No4) | 2.5253e-05 prot_Q12271 + pmet_r_3122 → phosphate + 1-phosphatidyl-1D-myo-inositol (1-18:0, 2-16:1) | cytoplasm | - | INP53 | -
r_3186No2: PI 3,5-P2 phosphatase (1-18:0, 2-16:1), cytoplasm (No2) | 2.5253e-05 prot_P50942 + pmet_r_3186 → phosphate + 1-phosphatidyl-1D-myo-inositol 3-phosphate (1-18:0, 2-16:1) | cytoplasm | - | INP52 | -
r_3186No3: PI 3,5-P2 phosphatase (1-18:0, 2-16:1), cytoplasm (No3) | 2.5253e-05 prot_Q12271 + pmet_r_3186 → phosphate + 1-phosphatidyl-1D-myo-inositol 3-phosphate (1-18:0, 2-16:1) | cytoplasm | - | INP53 | -
arm_r_3187: PI 3,5-P2 phosphatase (1-18:1, 2-16:1), cytoplasm (arm) | H2O + 1-phosphatidyl-1D-myo-inositol 3,5-bisphosphate (1-18:1, 2-16:1) → pmet_r_3187 | cytoplasm | - | INP51 or INP52 or INP53 | -
r_3187No1: PI 3,5-P2 phosphatase (1-18:1, 2-16:1), cytoplasm (No1) | 2.5253e-05 prot_P40559 + pmet_r_3187 → phosphate + 1-phosphatidyl-1D-myo-inositol 3-phosphate (1-18:1, 2-16:1) | cytoplasm | - | INP51 | -
arm_r_3123: PI 3-P phosphatase (1-18:1, 2-16:1), cytoplasm (arm) | H2O + 1-phosphatidyl-1D-myo-inositol 3-phosphate (1-18:1, 2-16:1) → pmet_r_3123 | cytoplasm | - | INP51 or YMR1 or INP52 or INP53 | -
r_3123No1: PI 3-P phosphatase (1-18:1, 2-16:1), cytoplasm (No1) | 2.5253e-05 prot_P40559 + pmet_r_3123 → phosphate + 1-phosphatidyl-1D-myo-inositol (1-18:1, 2-16:1) | cytoplasm | - | INP51 | -
r_3123No2: PI 3-P phosphatase (1-18:1, 2-16:1), cytoplasm (No2) | 3.3347e-07 prot_P47147 + pmet_r_3123 → phosphate + 1-phosphatidyl-1D-myo-inositol (1-18:1, 2-16:1) | cytoplasm | - | YMR1 | -
r_3123No3: PI 3-P phosphatase (1-18:1, 2-16:1), cytoplasm (No3) | 2.5253e-05 prot_P50942 + pmet_r_3123 → phosphate + 1-phosphatidyl-1D-myo-inositol (1-18:1, 2-16:1) | cytoplasm | - | INP52 | -
r_3123No4: PI 3-P phosphatase (1-18:1, 2-16:1), cytoplasm (No4) | 2.5253e-05 prot_Q12271 + pmet_r_3123 → phosphate + 1-phosphatidyl-1D-myo-inositol (1-18:1, 2-16:1) | cytoplasm | - | INP53 | -
r_3187No2: PI 3,5-P2 phosphatase (1-18:1, 2-16:1), cytoplasm (No2) | 2.5253e-05 prot_P50942 + pmet_r_3187 → phosphate + 1-phosphatidyl-1D-myo-inositol 3-phosphate (1-18:1, 2-16:1) | cytoplasm | - | INP52 | -
r_3187No3: PI 3,5-P2 phosphatase (1-18:1, 2-16:1), cytoplasm (No3) | 2.5253e-05 prot_Q12271 + pmet_r_3187 → phosphate + 1-phosphatidyl-1D-myo-inositol 3-phosphate (1-18:1, 2-16:1) | cytoplasm | - | INP53 | -
arm_r_3188: PI 3,5-P2 phosphatase (1-16:0, 2-18:1), cytoplasm (arm) | H2O + 1-phosphatidyl-1D-myo-inositol 3,5-bisphosphate (1-16:0, 2-18:1) → pmet_r_3188 | cytoplasm | - | INP51 or INP52 or INP53 | -
r_3188No1: PI 3,5-P2 phosphatase (1-16:0, 2-18:1), cytoplasm (No1) | 2.5253e-05 prot_P40559 + pmet_r_3188 → phosphate + 1-phosphatidyl-1D-myo-inositol 3-phosphate (1-16:0, 2-18:1) | cytoplasm | - | INP51 | -
arm_r_3124: PI 3-P phosphatase (1-16:0, 2-18:1), cytoplasm (arm) | H2O + 1-phosphatidyl-1D-myo-inositol 3-phosphate (1-16:0, 2-18:1) → pmet_r_3124 | cytoplasm | - | INP51 or YMR1 or INP52 or INP53 | -
r_3124No1: PI 3-P phosphatase (1-16:0, 2-18:1), cytoplasm (No1) | 2.5253e-05 prot_P40559 + pmet_r_3124 → phosphate + 1-phosphatidyl-1D-myo-inositol (1-16:0, 2-18:1) | cytoplasm | - | INP51 | -
r_3124No2: PI 3-P phosphatase (1-16:0, 2-18:1), cytoplasm (No2) | 3.3347e-07 prot_P47147 + pmet_r_3124 → phosphate + 1-phosphatidyl-1D-myo-inositol (1-16:0, 2-18:1) | cytoplasm | - | YMR1 | -
r_3124No3: PI 3-P phosphatase (1-16:0, 2-18:1), cytoplasm (No3) | 2.5253e-05 prot_P50942 + pmet_r_3124 → phosphate + 1-phosphatidyl-1D-myo-inositol (1-16:0, 2-18:1) | cytoplasm | - | INP52 | -
r_3124No4: PI 3-P phosphatase (1-16:0, 2-18:1), cytoplasm (No4) | 2.5253e-05 prot_Q12271 + pmet_r_3124 → phosphate + 1-phosphatidyl-1D-myo-inositol (1-16:0, 2-18:1) | cytoplasm | - | INP53 | -
r_3188No2: PI 3,5-P2 phosphatase (1-16:0, 2-18:1), cytoplasm (No2) | 2.5253e-05 prot_P50942 + pmet_r_3188 → phosphate + 1-phosphatidyl-1D-myo-inositol 3-phosphate (1-16:0, 2-18:1) | cytoplasm | - | INP52 | -
r_3188No3: PI 3,5-P2 phosphatase (1-16:0, 2-18:1), cytoplasm (No3) | 2.5253e-05 prot_Q12271 + pmet_r_3188 → phosphate + 1-phosphatidyl-1D-myo-inositol 3-phosphate (1-16:0, 2-18:1) | cytoplasm | - | INP53 | -
arm_r_3189: PI 3,5-P2 phosphatase (1-16:1, 2-18:1), cytoplasm (arm) | H2O + 1-phosphatidyl-1D-myo-inositol 3,5-bisphosphate (1-16:1, 2-18:1) → pmet_r_3189 | cytoplasm | - | INP51 or INP52 or INP53 | -
r_3189No1: PI 3,5-P2 phosphatase (1-16:1, 2-18:1), cytoplasm (No1) | 2.5253e-05 prot_P40559 + pmet_r_3189 → phosphate + 1-phosphatidyl-1D-myo-inositol 3-phosphate (1-16:1, 2-18:1) | cytoplasm | - | INP51 | -
arm_r_3125: PI 3-P phosphatase (1-16:1, 2-18:1), cytoplasm (arm) | H2O + 1-phosphatidyl-1D-myo-inositol 3-phosphate (1-16:1, 2-18:1) → pmet_r_3125 | cytoplasm | - | INP51 or YMR1 or INP52 or INP53 | -
r_3125No1: PI 3-P phosphatase (1-16:1, 2-18:1), cytoplasm (No1) | 2.5253e-05 prot_P40559 + pmet_r_3125 → phosphate + 1-phosphatidyl-1D-myo-inositol (1-16:1, 2-18:1) | cytoplasm | - | INP51 | -
r_3125No2: PI 3-P phosphatase (1-16:1, 2-18:1), cytoplasm (No2) | 3.3347e-07 prot_P47147 + pmet_r_3125 → phosphate + 1-phosphatidyl-1D-myo-inositol (1-16:1, 2-18:1) | cytoplasm | - | YMR1 | -
r_3125No3: PI 3-P phosphatase (1-16:1, 2-18:1), cytoplasm (No3) | 2.5253e-05 prot_P50942 + pmet_r_3125 → phosphate + 1-phosphatidyl-1D-myo-inositol (1-16:1, 2-18:1) | cytoplasm | - | INP52 | -
r_3125No4: PI 3-P phosphatase (1-16:1, 2-18:1), cytoplasm (No4) | 2.5253e-05 prot_Q12271 + pmet_r_3125 → phosphate + 1-phosphatidyl-1D-myo-inositol (1-16:1, 2-18:1) | cytoplasm | - | INP53 | -
r_3189No2: PI 3,5-P2 phosphatase (1-16:1, 2-18:1), cytoplasm (No2) | 2.5253e-05 prot_P50942 + pmet_r_3189 → phosphate + 1-phosphatidyl-1D-myo-inositol 3-phosphate (1-16:1, 2-18:1) | cytoplasm | - | INP52 | -
r_3189No3: PI 3,5-P2 phosphatase (1-16:1, 2-18:1), cytoplasm (No3) | 2.5253e-05 prot_Q12271 + pmet_r_3189 → phosphate + 1-phosphatidyl-1D-myo-inositol 3-phosphate (1-16:1, 2-18:1) | cytoplasm | - | INP53 | -
arm_r_3190: PI 3,5-P2 phosphatase (1-18:0, 2-18:1), cytoplasm (arm) | H2O + 1-phosphatidyl-1D-myo-inositol 3,5-bisphosphate (1-18:0, 2-18:1) → pmet_r_3190 | cytoplasm | - | INP51 or INP52 or INP53 | -
r_3190No1: PI 3,5-P2 phosphatase (1-18:0, 2-18:1), cytoplasm (No1) | 2.5253e-05 prot_P40559 + pmet_r_3190 → phosphate + 1-phosphatidyl-1D-myo-inositol 3-phosphate (1-18:0, 2-18:1) | cytoplasm | - | INP51 | -
arm_r_3126: PI 3-P phosphatase (1-18:0, 2-18:1), cytoplasm (arm) | H2O + 1-phosphatidyl-1D-myo-inositol 3-phosphate (1-18:0, 2-18:1) → pmet_r_3126 | cytoplasm | - | INP51 or YMR1 or INP52 or INP53 | -
r_3126No1: PI 3-P phosphatase (1-18:0, 2-18:1), cytoplasm (No1) | 2.5253e-05 prot_P40559 + pmet_r_3126 → phosphate + 1-phosphatidyl-1D-myo-inositol (1-18:0, 2-18:1) | cytoplasm | - | INP51 | -
r_3126No2: PI 3-P phosphatase (1-18:0, 2-18:1), cytoplasm (No2) | 3.3347e-07 prot_P47147 + pmet_r_3126 → phosphate + 1-phosphatidyl-1D-myo-inositol (1-18:0, 2-18:1) | cytoplasm | - | YMR1 | -
r_3126No3: PI 3-P phosphatase (1-18:0, 2-18:1), cytoplasm (No3) | 2.5253e-05 prot_P50942 + pmet_r_3126 → phosphate + 1-phosphatidyl-1D-myo-inositol (1-18:0, 2-18:1) | cytoplasm | - | INP52 | -
r_3126No4: PI 3-P phosphatase (1-18:0, 2-18:1), cytoplasm (No4) | 2.5253e-05 prot_Q12271 + pmet_r_3126 → phosphate + 1-phosphatidyl-1D-myo-inositol (1-18:0, 2-18:1) | cytoplasm | - | INP53 | -
r_3190No2: PI 3,5-P2 phosphatase (1-18:0, 2-18:1), cytoplasm (No2) | 2.5253e-05 prot_P50942 + pmet_r_3190 → phosphate + 1-phosphatidyl-1D-myo-inositol 3-phosphate (1-18:0, 2-18:1) | cytoplasm | - | INP52 | -
r_3190No3: PI 3,5-P2 phosphatase (1-18:0, 2-18:1), cytoplasm (No3) | 2.5253e-05 prot_Q12271 + pmet_r_3190 → phosphate + 1-phosphatidyl-1D-myo-inositol 3-phosphate (1-18:0, 2-18:1) | cytoplasm | - | INP53 | -
arm_r_3191: PI 3,5-P2 phosphatase (1-18:1, 2-18:1), cytoplasm (arm) | H2O + 1-phosphatidyl-1D-myo-inositol 3,5-bisphosphate (1-18:1, 2-18:1) → pmet_r_3191 | cytoplasm | - | INP51 or INP52 or INP53 | -
r_3191No1: PI 3,5-P2 phosphatase (1-18:1, 2-18:1), cytoplasm (No1) | 2.5253e-05 prot_P40559 + pmet_r_3191 → phosphate + 1-phosphatidyl-1D-myo-inositol 3-phosphate (1-18:1, 2-18:1) | cytoplasm | - | INP51 | -
arm_r_3127: PI 3-P phosphatase (1-18:1, 2-18:1), cytoplasm (arm) | H2O + 1-phosphatidyl-1D-myo-inositol 3-phosphate (1-18:1, 2-18:1) → pmet_r_3127 | cytoplasm | - | INP51 or YMR1 or INP52 or INP53 | -
r_3127No1: PI 3-P phosphatase (1-18:1, 2-18:1), cytoplasm (No1) | 2.5253e-05 prot_P40559 + pmet_r_3127 → phosphate + 1-phosphatidyl-1D-myo-inositol (1-18:1, 2-18:1) | cytoplasm | - | INP51 | -
r_3127No2: PI 3-P phosphatase (1-18:1, 2-18:1), cytoplasm (No2) | 3.3347e-07 prot_P47147 + pmet_r_3127 → phosphate + 1-phosphatidyl-1D-myo-inositol (1-18:1, 2-18:1) | cytoplasm | - | YMR1 | -
r_3127No3: PI 3-P phosphatase (1-18:1, 2-18:1), cytoplasm (No3) | 2.5253e-05 prot_P50942 + pmet_r_3127 → phosphate + 1-phosphatidyl-1D-myo-inositol (1-18:1, 2-18:1) | cytoplasm | - | INP52 | -
r_3127No4: PI 3-P phosphatase (1-18:1, 2-18:1), cytoplasm (No4) | 2.5253e-05 prot_Q12271 + pmet_r_3127 → phosphate + 1-phosphatidyl-1D-myo-inositol (1-18:1, 2-18:1) | cytoplasm | - | INP53 | -
r_3191No2: PI 3,5-P2 phosphatase (1-18:1, 2-18:1), cytoplasm (No2) | 2.5253e-05 prot_P50942 + pmet_r_3191 → phosphate + 1-phosphatidyl-1D-myo-inositol 3-phosphate (1-18:1, 2-18:1) | cytoplasm | - | INP52 | -
r_3191No3: PI 3,5-P2 phosphatase (1-18:1, 2-18:1), cytoplasm (No3) | 2.5253e-05 prot_Q12271 + pmet_r_3191 → phosphate + 1-phosphatidyl-1D-myo-inositol 3-phosphate (1-18:1, 2-18:1) | cytoplasm | - | INP53 | -
arm_r_3200: PI 4,5-P2 phosphatase (1-16:0, 2-16:1), cytoplasm (arm) | H2O + 1-phosphatidyl-1D-myo-inositol 4,5-bisphosphate (1-16:0, 2-16:1) → pmet_r_3200 | cytoplasm | - | INP51 or INP52 or INP53 | -
r_3200No1: PI 4,5-P2 phosphatase (1-16:0, 2-16:1), cytoplasm (No1) | 2.5253e-05 prot_P40559 + pmet_r_3200 → phosphate + 1-phosphatidyl-1D-myo-inositol 4-phosphate (1-16:0, 2-16:1) | cytoplasm | - | INP51 | -
arm_r_3152: PI 4-P phosphatase (1-16:0, 2-16:1), cytoplasm (arm) | H2O + 1-phosphatidyl-1D-myo-inositol 4-phosphate (1-16:0, 2-16:1) → pmet_r_3152 | cytoplasm | - | INP51 or INP52 or INP53 | -
r_3152No1: PI 4-P phosphatase (1-16:0, 2-16:1), cytoplasm (No1) | 2.5253e-05 prot_P40559 + pmet_r_3152 → phosphate + 1-phosphatidyl-1D-myo-inositol (1-16:0, 2-16:1) | cytoplasm | - | INP51 | -
r_3152No2: PI 4-P phosphatase (1-16:0, 2-16:1), cytoplasm (No2) | 2.5253e-05 prot_P50942 + pmet_r_3152 → phosphate + 1-phosphatidyl-1D-myo-inositol (1-16:0, 2-16:1) | cytoplasm | - | INP52 | -
r_3152No3: PI 4-P phosphatase (1-16:0, 2-16:1), cytoplasm (No3) | 2.5253e-05 prot_Q12271 + pmet_r_3152 → phosphate + 1-phosphatidyl-1D-myo-inositol (1-16:0, 2-16:1) | cytoplasm | - | INP53 | -
r_3200No2: PI 4,5-P2 phosphatase (1-16:0, 2-16:1), cytoplasm (No2) | 2.5253e-05 prot_P50942 + pmet_r_3200 → phosphate + 1-phosphatidyl-1D-myo-inositol 4-phosphate (1-16:0, 2-16:1) | cytoplasm | - | INP52 | -
r_3200No3: PI 4,5-P2 phosphatase (1-16:0, 2-16:1), cytoplasm (No3) | 2.5253e-05 prot_Q12271 + pmet_r_3200 → phosphate + 1-phosphatidyl-1D-myo-inositol 4-phosphate (1-16:0, 2-16:1) | cytoplasm | - | INP53 | -
arm_r_3201: PI 4,5-P2 phosphatase (1-16:1, 2-16:1), cytoplasm (arm) | H2O + 1-phosphatidyl-1D-myo-inositol 4,5-bisphosphate (1-16:1, 2-16:1) → pmet_r_3201 | cytoplasm | - | INP51 or INP52 or INP53 | -
r_3201No1: PI 4,5-P2 phosphatase (1-16:1, 2-16:1), cytoplasm (No1) | 2.5253e-05 prot_P40559 + pmet_r_3201 → phosphate + 1-phosphatidyl-1D-myo-inositol 4-phosphate (1-16:1, 2-16:1) | cytoplasm | - | INP51 | -
arm_r_3153: PI 4-P phosphatase (1-16:1, 2-16:1), cytoplasm (arm) | H2O + 1-phosphatidyl-1D-myo-inositol 4-phosphate (1-16:1, 2-16:1) → pmet_r_3153 | cytoplasm | - | INP51 or INP52 or INP53 | -
r_3153No1: PI 4-P phosphatase (1-16:1, 2-16:1), cytoplasm (No1) | 2.5253e-05 prot_P40559 + pmet_r_3153 → phosphate + 1-phosphatidyl-1D-myo-inositol (1-16:1, 2-16:1) | cytoplasm | - | INP51 | -
r_3153No2: PI 4-P phosphatase (1-16:1, 2-16:1), cytoplasm (No2) | 2.5253e-05 prot_P50942 + pmet_r_3153 → phosphate + 1-phosphatidyl-1D-myo-inositol (1-16:1, 2-16:1) | cytoplasm | - | INP52 | -
r_3153No3: PI 4-P phosphatase (1-16:1, 2-16:1), cytoplasm (No3) | 2.5253e-05 prot_Q12271 + pmet_r_3153 → phosphate + 1-phosphatidyl-1D-myo-inositol (1-16:1, 2-16:1) | cytoplasm | - | INP53 | -
r_3201No2: PI 4,5-P2 phosphatase (1-16:1, 2-16:1), cytoplasm (No2) | 2.5253e-05 prot_P50942 + pmet_r_3201 → phosphate + 1-phosphatidyl-1D-myo-inositol 4-phosphate (1-16:1, 2-16:1) | cytoplasm | - | INP52 | -
r_3201No3: PI 4,5-P2 phosphatase (1-16:1, 2-16:1), cytoplasm (No3) | 2.5253e-05 prot_Q12271 + pmet_r_3201 → phosphate + 1-phosphatidyl-1D-myo-inositol 4-phosphate (1-16:1, 2-16:1) | cytoplasm | - | INP53 | -